A KEGG organism pathway
Organism: Elizabethkingia meningoseptica (Prokaryotes > Bacteria > Bacteroidota > Elizabethkingia)
Projected from a reference pathway through KEGG orthologs, so not all of it need apply to this organism.

[Reactions]
3-Oxo-OPC8-CoA => OPC6-CoA. OPC6-CoA + Acetyl-CoA <=> CoA + 3-Oxo-OPC8-CoA (R07891, EC 2.3.1.16). Catalysed by acetyl-CoA acyltransferase: BBD33_11800.
3-Oxo-OPC6-CoA => OPC4-CoA. OPC4-CoA + Acetyl-CoA <=> CoA + 3-Oxo-OPC6-CoA (R07895, EC 2.3.1.16). Catalysed by acetyl-CoA acyltransferase: BBD33_11800.
3-Oxo-OPC4-CoA => (+)-7-Isojasmonic acid CoA. (+)-7-Isojasmonic acid CoA + Acetyl-CoA <=> CoA + 3-Oxo-OPC4-CoA (R07899, EC 2.3.1.16). Catalysed by acetyl-CoA acyltransferase: BBD33_11800.

Name of this pathway: alpha-Linolenic acid metabolism - Elizabethkingia meningoseptica
KEGG pathway emg00592
Class: Metabolism > Lipid metabolism
